One subsystem of 9544 (GEMsforTrophicLevels), a genome-scale metabolic model of Macaca mulatta: 10 reactions and 8 genes.

- PC-LD pool + retinol → 2-lysolecithin pool + retinyl-ester in the cytosol. Lecithin Retinol Acyltransferase, encoded by LRAT. PMID 14596594, 1503811, 15474300.
- 11-cis-retinol + PC-LD pool → 2-lysolecithin pool + retinyl-ester in the cytosol. Lecithin Retinol Acyltransferase (11-Cis) (EC 1.14.14.1), no gene assigned. PMID 1503811.
- 9-cis-retinol + PC-LD pool → 2-lysolecithin pool + Fatty Acid 9-Cis-Retinol in the cytosol. Lecithin Retinol Acyltransferase (9-Cis) (EC 5.4.99.7), no gene assigned. PMID 1503811.
- 9-cis-retinol + NADP+ → 9-cis-retinal + H+ + NADPH in the cytosol. Retinol Dehydrogenase (9-Cis, NADPH) (EC 1.1.1.105), encoded by RDH8 or SDR16C5 or RDH11 or RDH12 or ENSMMUG00000022322 or RDH13. PMID 12226107, 12372410, 12435598, 1503811, 15258582, 15322982.
- 9-cis-retinal + H+ + NADPH + O2 → 4-OH-retinal + H2O + NADP+ in the cytosol. RE1906 (EC 2.5.1.18), no gene assigned. PMID 9647871.
- 11-cis-retinal + H+ + NADPH + O2 → 4-OH-9-cis-retinal + H2O + NADP+ in the cytosol. RE1905 (EC 2.5.1.18), no gene assigned. PMID 9647871.
- UDP-glucuronate + Rac-5,6-Epoxy-Retinoate → rac-5,6-epoxy-retinoyl-beta-D-glucuronide + UDP in the cytosol. Glucuronosyltransferase (EC 2.4.1.17), encoded by UGT1A1. PMID 10702251.
- H2O + 2 NAD+ + Vitamin A2 ⇌ 3 H+ + 2 NADH + All-Trans-3,4-Didehydroretinoate in the cytosol. RE2152 (EC 1.14.99.1), no gene assigned. PMID 9647871.
- 13,14-Epoxy-Retinol ⇌ 14-Hydroxy-4,14-Retro-Retinol in the cytosol. RE2250 (EC 2.1.1.6), no gene assigned. PMID 9647871.
- H2O + 13,14-Epoxy-Retinol ⇌ 13,14-Dihydroxy-Retinol in the cytosol. RE2452, no gene assigned. PMID 7642543.

Subsystem: Vitamin A metabolism